Arginine biosynthesis - Pseudomonas aeruginosa SCV20265
KEGG pathway paes00220
Organism: Pseudomonas aeruginosa SCV20265 (Prokaryotes > Bacteria > other Gammaproteobacteria > Pseudomonas)
The steps and any description are KEGG's general ones. This genome's genes are matched to them by orthology.
Class: Metabolism > Amino acid metabolism

Ornithine biosynthesis, glutamate => ornithine (module M00028, complete in this genome)
(1) L-Glutamate => N-Acetyl-L-glutamate. Acetyl-CoA + L-Glutamate <=> CoA + N-Acetyl-L-glutamate (R00259, EC 2.3.1.1). Catalysed by glutamate N-acetyltransferase / amino-acid N-acetyltransferase: SCV20265_4976; amino-acid N-acetyltransferase: SCV20265_5924; N-acetylglutamate synthase: SCV20265_5162.
(2) N-Acetyl-L-glutamate => N-Acetyl-L-glutamate 5-phosphate. ATP + N-Acetyl-L-glutamate <=> ADP + N-Acetyl-L-glutamate 5-phosphate (R02649, EC 2.7.2.8). Catalysed by acetylglutamate kinase: SCV20265_6049.
(3) N-Acetyl-L-glutamate 5-phosphate => N-Acetyl-L-glutamate 5-semialdehyde. N-Acetyl-L-glutamate 5-semialdehyde + Orthophosphate + NADP+ <=> N-Acetyl-L-glutamate 5-phosphate + NADPH + H+ (R03443, EC 1.2.1.38). Catalysed by N-acetyl-gamma-glutamyl-phosphate reductase: SCV20265_0674.
(4) N-Acetyl-L-glutamate 5-semialdehyde => N-Acetylornithine. N-Acetylornithine + 2-Oxoglutarate <=> N-Acetyl-L-glutamate 5-semialdehyde + L-Glutamate (R02283, EC 2.6.1.11). Catalysed by acetylornithine/N-succinyldiaminopimelate aminotransferase: SCV20265_0558.
(5) N-Acetylornithine => L-Ornithine. N-Acetylornithine + H2O <=> Acetate + L-Ornithine (R00669, EC 3.5.1.16). Catalysed by acetylornithine deacetylase: SCV20265_5926, SCV20265_6120. Alternatively: N-Acetylornithine + L-Glutamate <=> L-Ornithine + N-Acetyl-L-glutamate (R02282, EC 2.3.1.35). Catalysed by glutamate N-acetyltransferase / amino-acid N-acetyltransferase: SCV20265_4976.

Arginine biosynthesis, ornithine => arginine (module M00844, complete in this genome)
(1) Carbamoyl phosphate + L-Ornithine => L-Citrulline. Carbamoyl phosphate + L-Ornithine <=> Orthophosphate + L-Citrulline (R01398, EC 2.1.3.3). Catalysed by ornithine carbamoyltransferase: SCV20265_1526, SCV20265_5890.
(2) L-Citrulline + L-Aspartate => N-(L-Arginino)succinate. ATP + L-Citrulline + L-Aspartate <=> AMP + Diphosphate + N-(L-Arginino)succinate (R01954, EC 6.3.4.5). Catalysed by argininosuccinate synthase: SCV20265_1538.
(3) N-(L-Arginino)succinate => L-Arginine + Fumarate. N-(L-Arginino)succinate <=> Fumarate + L-Arginine (R01086, EC 4.3.2.1). Catalysed by argininosuccinate lyase: SCV20265_5987.

Ornithine-ammonia cycle (module M00978, partly present)
(1) Ammonia => L-Glutamine. ATP + L-Glutamate + Ammonia <=> ADP + Orthophosphate + L-Glutamine (R00253, EC 6.3.1.2). Catalysed by glutamine synthetase: SCV20265_0307, SCV20265_0309, SCV20265_1690, SCV20265_3351, SCV20265_3849, SCV20265_5792, SCV20265_6242, SCV20265_6256.
(2) L-Glutamine => Carbamoyl phosphate. 2 ATP + L-Glutamine + HCO3- + H2O <=> 2 ADP + Orthophosphate + L-Glutamate + Carbamoyl phosphate (R00575, EC 6.3.5.5). Catalysed by carbamoyl-phosphate synthase large subunit: SCV20265_5410; carbamoyl-phosphate synthase small subunit: SCV20265_5412.
(3) Carbamoyl phosphate => L-Citrulline. Reaction R01398 (SCV20265_1526, SCV20265_5890), as in step 1 of module M00844.
(4) L-Citrulline => N-(L-Arginino)succinate. Reaction R01954 (SCV20265_1538), as in step 2 of module M00844.
(5) N-(L-Arginino)succinate => L-Arginine. Reaction R01086 (SCV20265_5987), as in step 3 of module M00844.
(6) L-Arginine => CO2 + Ammonia. Reaction R13308. No gene is listed for this step.

Further reactions
  N-Acetyl-L-citrulline => L-Citrulline. N-Acetyl-L-citrulline + H2O <=> Acetate + L-Citrulline (R09107, EC 3.5.1.16). Catalysed by acetylornithine deacetylase: SCV20265_5926, SCV20265_6120.
  L-Glutamate <=> Ammonia. L-Glutamate + NAD+ + H2O <=> 2-Oxoglutarate + Ammonia + NADH + H+ (R00243, EC 1.4.1.2). Catalysed by glutamate dehydrogenase: SCV20265_1980.
  Ammonia <=> Carbamoyl phosphate. ATP + Ammonia + HCO3- <=> ADP + Carbamoyl phosphate + H2O (R00150, EC 2.7.2.2). Catalysed by carbamate kinase: SCV20265_5891.
  L-Glutamate <=> Ammonia. L-Glutamate + NADP+ + H2O <=> 2-Oxoglutarate + Ammonia + NADPH + H+ (R00248, EC 1.4.1.4). Catalysed by glutamate dehydrogenase (NADP+): SCV20265_5217.
  L-Arginine <=> L-Citrulline. L-Arginine + H2O <=> L-Citrulline + Ammonia (R00552, EC 3.5.3.6). Catalysed by arginine deiminase: SCV20265_5889.
  L-Glutamine => Ammonia. L-Glutamine + H2O <=> L-Glutamate + Ammonia (R00256, EC 3.5.1.2, 3.5.1.38, 6.3.5.5). Catalysed by glutaminase: SCV20265_3774; carbamoyl-phosphate synthase large subunit: SCV20265_5410; carbamoyl-phosphate synthase small subunit: SCV20265_5412; glutamin-(asparagin-)ase: SCV20265_4073.
  Urea => Ammonia + HCO3-. Urea + 2 H2O <=> HCO3- + 2 Ammonia (R13420, EC 3.5.1.5). Catalysed by urease subunit alpha: SCV20265_5528; urease subunit beta: SCV20265_5527; urease subunit gamma: SCV20265_5525.
  2-Oxoglutarate => L-Glutamate. L-Alanine + 2-Oxoglutarate <=> Pyruvate + L-Glutamate (R00258, EC 2.6.1.2). Catalysed by alanine-synthesizing transaminase: SCV20265_2282.
  2-Oxoglutarate => L-Glutamate. L-Aspartate + 2-Oxoglutarate <=> Oxaloacetate + L-Glutamate (R00355, EC 2.6.1.1). Catalysed by aspartate aminotransferase: SCV20265_4655.

Modules complete in this genome
  Ornithine biosynthesis, glutamate => ornithine (M00028)
  Arginine biosynthesis, ornithine => arginine (M00844)
